Phospholipid metabolism in Streptosporangium subroseum

Class: Lipid metabolism. Proteins placed by automatic annotation (unreviewed entries).

Member: acyl phosphate:glycerol-3-phosphate acyltransferase (EC 2.3.1.275). Genes: plsY (SAMN05216276_1009172, A0A239EKZ5)
  an acyl phosphate + sn-glycerol 3-phosphate = a 1-acyl-sn-glycero-3-phosphate + phosphate [RHEA:34075]
Member: phosphate acyltransferase (EC 2.3.1.274). Genes: plsX (SAMN05216276_109523, A0A239P7Y8)
  a fatty acyl-[ACP] + phosphate = an acyl phosphate + holo-[ACP] [RHEA:42292]
Other members. Genes: SAMN05216276_1025101 (A0A239K514), SAMN05216276_103911 (A0A239M8I2)
